Menaquinone biosynthesis in Paracidovorax wautersii

Class: Quinol/quinone metabolism. Proteins placed by automatic annotation (unreviewed entries).

Sub-pathway: menaquinol from 1,4-dihydroxy-2-naphthoate
Step 2 of 2: demethylmenaquinone methyltransferase (EC 2.1.1.163); 2-methoxy-6-polyprenyl-1,4-benzoquinol methylase (EC 2.1.1.201). Genes: ubiE (SAMN04489711_114145, A0A1I2GE38)
  a 2-demethylmenaquinol + S-adenosyl-L-methionine = a menaquinol + S-adenosyl-L-homocysteine + H(+) [RHEA:42640]
  a 2-methoxy-6-(all-trans-polyprenyl)benzene-1,4-diol + S-adenosyl-L-methionine = a 5-methoxy-2-methyl-3-(all-trans-polyprenyl)benzene-1,4-diol + S-adenosyl-L-homocysteine + H(+) [RHEA:28286]
